Glutamate metabolism in Cetobacterium somerae ATCC BAA 47401
Subsystem of AGORA2 Cetobacterium somerae ATCC BAA 47401, a genome-scale metabolic model of Cetobacterium somerae ATCC BAA 47401, version 2.01. It holds 5 reactions and 15 genes.

1. glutamate racemase (GLUR), EC 5.1.1.3
   D-Glutamate <=> L-glutamate  (cytosol)
   Genes: (g.209858.CDS.1787 or g.209858.CDS.578 or g.209858.CDS.2255) or g.209858.CDS.2530

2. Glutamine Synthetase (GLNS), EC 6.3.1.2
   ATP + L-glutamate + Ammonium => ADP + L-glutamine + H+ + phosphate  (cytosol)
   Genes: g.209858.CDS.760

3. glutaminase (GLUN), EC 1.4.1.13, 1.4.7.1, 3.5.1.2, 3.5.1.38, 4.3.3.6, 6.3.4.2, 6.3.5.2, 6.3.5.4, 6.3.5.5
   L-glutamine + H2O => L-glutamate + Ammonium  (cytosol)
   Genes: (g.209858.CDS.2446 or g.209858.CDS.1298 or g.209858.CDS.1072) or g.209858.CDS.1785

4. Glutamate Decarboxylase (GLUDC), EC 4.1.1.15
   L-glutamate + H+ => 4-Aminobutanoate + CO2  (cytosol)
   Genes: g.209858.CDS.2536 or (g.209858.CDS.33 or g.209858.CDS.2215)

5. L-Glutamate:NADP+ oxidoreductase (transaminating) (GLUOX), EC 1.4.1.13
   2 L-glutamate + NADP+ <=> 2-Oxoglutarate + L-glutamine + H+ + NADPH  (cytosol)
   Genes: unknown gene and (g.209858.CDS.1542 or g.209858.CDS.2297 or g.209858.CDS.1625)